Heme O biosynthesis in Microbacterium terrae

Class: Porphyrin-containing compound metabolism. Proteins placed by automatic annotation (unreviewed entries).

Sub-pathway: heme O from protoheme
Step 1 of 1: heme o synthase (EC 2.5.1.141). Genes: ctaB (RS81_03100, A0A0M2H3J4)
  heme b + (2E,6E)-farnesyl diphosphate + H2O = Fe(II)-heme o + diphosphate [RHEA:28070]
